RNA biosynthesis > RNA polymerase II-dependent transcription > RNA polymerase-II assembly and nuclear import > nuclear import factor (GPN2/QQT1)
Eucalyptus grandis, MapMan bin assignment (PLAZA 5.0)

Identifier: 15.3.1.4
Parent bin: RNA biosynthesis > RNA polymerase II-dependent transcription > RNA polymerase-II assembly and nuclear import

Genes assigned to this bin (2):
- Eucgr.F02248
- LOC104449257 (GPN-loop GTPase QQT1)
